Amino Acid Metabolism in Sinorhizobium meliloti 1021
Subsystem of EMBL GEMs Sinorhizobium meliloti 1021, a genome-scale metabolic model of Sinorhizobium meliloti 1021. It holds 4 reactions and 5 genes.
The model file names no subsystems; reactions are grouped by the subsystem or pathway that their identifiers have in BiGG, VMH, KEGG or MetaCyc, so a group may be only a fragment of its pathway.

- L-Alanine + H2O + NAD+ => H+ + NADH + Ammonium + Pyruvate in the cytosol. L-alanine dehydrogenase (EC 1.4.1.1), encoded by NP_385730.1.
- L-Aspartate 4-semialdehyde + H+ + NADPH + Putrescine => H2O + NADP+ + Carboxyspermidine in the cytosol. Carboxyspermidine dehydrogenase (EC 1.5.1.43), encoded by NP_438089.1.
- H+ + Carboxyspermidine => CO2 + Spermidine in the cytosol. Carboxynorspermidine decarboxylase (EC 4.1.1.96), encoded by NP_438090.1.
- N2-Acetyl-L-ornithine + L-Glutamate <=> N-Acetyl-L-glutamate + Ornithine in the cytosol. Ornithine transacetylase (EC 2.3.1.35), encoded by NP_384666.2 or NP_386731.2.